Organism: Amycolatopsis vastitatis. Proteins placed by automatic annotation (unreviewed entries).

Sub-pathway: 3,4-dihydroxybenzoate from 3-dehydroquinate
Step 2 of 2: 3-dehydroshikimate dehydratase (EC 4.2.1.118). Genes: CF165_13845 (A0A229TAE8), CF165_13885 (A0A229TAU8)
  3-dehydroshikimate = 3,4-dihydroxybenzoate + H2O [RHEA:24848]

Pathway: 3,4-dihydroxybenzoate biosynthesis (aromatic compound metabolism) in Amycolatopsis vastitatis.
